ADP-L-glycero-beta-D-manno-heptose biosynthesis in Allopseudospirillum japonicum

Class: Nucleotide-sugar biosynthesis. Proteins placed by automatic annotation (unreviewed entries).

Sub-pathway: ADP-L-glycero-beta-D-manno-heptose from D-glycero-beta-D-manno-heptose 7-phosphate
Step 1 of 4: D-glycero-beta-D-manno-heptose-7-phosphate kinase (EC 2.7.1.167); D-glycero-beta-D-manno-heptose 1-phosphate adenylyltransferase (EC 2.7.7.70). Genes: hldE (SAMN05421831_11534, A0A1H6UCR7)
  D-glycero-beta-D-manno-heptose 7-phosphate + ATP = D-glycero-beta-D-manno-heptose 1,7-bisphosphate + ADP + H(+) [RHEA:27473]
  D-glycero-beta-D-manno-heptose 1-phosphate + ATP + H(+) = ADP-D-glycero-beta-D-manno-heptose + diphosphate [RHEA:27465]
Step 4 of 4: ADP-glyceromanno-heptose 6-epimerase (EC 5.1.3.20). Genes: hldD (SAMN05421831_10383, A0A1H6RHY8)
  ADP-D-glycero-beta-D-manno-heptose = ADP-L-glycero-beta-D-manno-heptose [RHEA:17577]
